A KEGG organism pathway
Organism: Condylostylus longicornis (Eukaryotes > Animals > Insects > Diptera)
The steps and any description are KEGG's general ones. This genome's genes are matched to them by orthology.

Reactions:
- [Protein]-L-serine + UDP-N-acetyl-D-galactosamine => Tn antigen. UDP-N-acetyl-D-galactosamine + [Protein]-L-serine <=> UDP + Tn antigen (R05907, EC 2.4.1.41). Catalysed by polypeptide N-acetylgalactosaminyltransferase: Pgant3 (129607275), 129618479, Pgant7 (129618709), 129618931, 129605885, 129605886, 129605899, 129605910, 129608740, Pgant5 (129608760), 129610989, Pgant1 (129611017), Pgant2 (129615197), Pgant9 (129606339), 129617198, 129617677.
- Tn antigen => Thomsen-Friedenreich antigen. UDP-D-galactose + Tn antigen <=> UDP + Thomsen-Friedenreich antigen (R05908, EC 2.4.1.122). Catalysed by glycoprotein-N-acetylgalactosamine 3-beta-galactosyltransferase: 129609419, 129609456, 129609457, 129618544.

The pathway described above: Mucin type O-glycan biosynthesis - Condylostylus longicornis
KEGG pathway clon00512
Class: Metabolism > Glycan biosynthesis and metabolism

O-glycans are a class of glycans that modify serine or threonine residues of proteins. Biosynthesis of O-glycans starts from the transfer of N-acetylgalactosamine (GalNAc) to serine or threonine. The first GalNAc may be extended with sugars including galactose, N-acetylglucosamine, fucose, or sialic acid, but not mannose, glucose, or xylose. Depending on the sugars added, there are four common O-glycan core structures, cores 1 through 4, and an additional four, cores 5 though 8. Mucins are highly O-glycosylated glycoproteins ubiquitous in mucous secretions on cell surfaces and in body fluids. Mucin O-glycans can be branched, and many sugars or groups of sugars are antigenic. Important modifications of mucin O-glycans include O-acetylation of sialic acid and O-sulfation of galactose and N-acetylglucosamine.
